MapMan bin: Phytohormone action > gibberellin > perception and signal transduction > substrate adaptor of SCF ubiquitin ligase (SLY)
Species: Fragaria vesca
Database: MapMan bin assignment (PLAZA 5.0)
Identifier: 11.6.2.3
Parent bin: Phytohormone action > gibberellin > perception and signal transduction

Genes assigned to this bin (3):
- FvH4_2g23740
- FvH4_6g40870
- FvH4_2g33690
